3-deoxy-D-manno-octulosonate biosynthesis in Gelidibacter salicanalis

Class: Carbohydrate biosynthesis. Proteins placed by automatic annotation (unreviewed entries).

Sub-pathway: 3-deoxy-D-manno-octulosonate from D-ribulose 5-phosphate
Step 2 of 3: 3-deoxy-8-phosphooctulonate synthase (EC 2.5.1.55). Genes: ES711_00975 (A0A5C7AP16)
  D-arabinose 5-phosphate + phosphoenolpyruvate + H2O = 3-deoxy-alpha-D-manno-2-octulosonate-8-phosphate + phosphate [RHEA:14053]
